Pathway: mTOR signaling pathway - Spodoptera litura (tobacco cutworm)
KEGG pathway sliu04150
Organism: Spodoptera litura (tobacco cutworm) (Eukaryotes > Animals > Insects > Lepidoptera)
The steps and any description are KEGG's general ones. This genome's genes are matched to them by orthology.
Class: Environmental Information Processing > Signal transduction

[Interactions and regulation (reference wiring, genes placed by orthology)]
  mnd/111352381 [SLC7A5]/111360954 [SLC7A5] binds CD98hc.

[Genes]
  111352381: large neutral amino acids transporter small subunit 2-like [K13780]
  111360954: Y+L amino acid transporter 2 [K13780]
  mnd (111362079): large neutral amino acids transporter small subunit 1 [K13780]
  CD98hc (111350234): uncharacterized protein LOC111350234 isoform X1 [K06519]
  111354206: sodium-coupled neutral amino acid transporter 9 homolog isoform X1 [K14995]
  111356441: V-type proton ATPase catalytic subunit [K02145; EC 7.1.2.2]
  Vha55 (111357083): V-type proton ATPase subunit [K02147]
  Vha44 (111364644): V-type proton ATPase subunit [K02148]
